Fatty acid degradation - Flavobacterium flavipigmentatum
KEGG pathway ffv00071
Organism: Flavobacterium flavipigmentatum (Prokaryotes > Bacteria > Bacteroidota > Flavobacterium)
Projected from a reference pathway through KEGG orthologs, so not all of it need apply to this organism.
Class: Metabolism > Lipid metabolism

beta-Oxidation (module M00087, partly present):
Step 1: Palmitoyl-CoA => trans-Hexadec-2-enoyl-CoA. Palmitoyl-CoA + FAD <=> trans-Hexadec-2-enoyl-CoA + FADH2 (R01279, EC 1.3.3.6). Catalysed by acyl-CoA oxidase: LNP22_14985.
Step 2: trans-Hexadec-2-enoyl-CoA <=> (S)-3-Hydroxyhexadecanoyl-CoA. Reaction R04738. No gene is listed for this step.
Step 3: (S)-3-Hydroxyhexadecanoyl-CoA <=> 3-Oxopalmitoyl-CoA. (S)-3-Hydroxyhexadecanoyl-CoA + NAD+ <=> 3-Oxopalmitoyl-CoA + NADH + H+ (R04737, EC 1.1.1.35). Catalysed by 3-hydroxyacyl-CoA dehydrogenase: LNP22_17165.
Step 4: 3-Oxopalmitoyl-CoA <=> Tetradecanoyl-CoA + Acetyl-CoA. Tetradecanoyl-CoA + Acetyl-CoA <=> CoA + 3-Oxopalmitoyl-CoA (R03991, EC 2.3.1.16). Catalysed by acetyl-CoA acyltransferase: LNP22_17175.
Step 5: Tetradecanoyl-CoA => trans-Tetradec-2-enoyl-CoA. Tetradecanoyl-CoA + FAD <=> trans-Tetradec-2-enoyl-CoA + FADH2 (R03990, EC 1.3.3.6). Catalysed by acyl-CoA oxidase: LNP22_14985.
Step 6: trans-Tetradec-2-enoyl-CoA <=> (S)-3-Hydroxytetradecanoyl-CoA. Reaction R04740. No gene is listed for this step.
Step 7: (S)-3-Hydroxytetradecanoyl-CoA <=> 3-Oxotetradecanoyl-CoA. (S)-3-Hydroxytetradecanoyl-CoA + NAD+ <=> 3-Oxotetradecanoyl-CoA + NADH (R04739, EC 1.1.1.35). Catalysed by 3-hydroxyacyl-CoA dehydrogenase: LNP22_17165.
Step 8: 3-Oxotetradecanoyl-CoA <=> Lauroyl-CoA + Acetyl-CoA. Lauroyl-CoA + Acetyl-CoA <=> CoA + 3-Oxotetradecanoyl-CoA (R03858, EC 2.3.1.16). Catalysed by acetyl-CoA acyltransferase: LNP22_17175.
Step 9: Lauroyl-CoA => 2-trans-Dodecenoyl-CoA. Lauroyl-CoA + FAD <=> 2-trans-Dodecenoyl-CoA + FADH2 (R03857, EC 1.3.3.6). Catalysed by acyl-CoA oxidase: LNP22_14985.
Step 10: 2-trans-Dodecenoyl-CoA <=> (S)-3-Hydroxydodecanoyl-CoA. Reaction R04170. No gene is listed for this step.
Step 11: (S)-3-Hydroxydodecanoyl-CoA <=> 3-Oxododecanoyl-CoA. (S)-3-Hydroxydodecanoyl-CoA + NAD+ <=> 3-Oxododecanoyl-CoA + NADH + H+ (R04741, EC 1.1.1.35). Catalysed by 3-hydroxyacyl-CoA dehydrogenase: LNP22_17165.
Step 12: 3-Oxododecanoyl-CoA <=> Decanoyl-CoA + Acetyl-CoA. Decanoyl-CoA + Acetyl-CoA <=> CoA + 3-Oxododecanoyl-CoA (R04742, EC 2.3.1.16). Catalysed by acetyl-CoA acyltransferase: LNP22_17175.
Step 13: Decanoyl-CoA => trans-Dec-2-enoyl-CoA. Decanoyl-CoA + FAD <=> trans-Dec-2-enoyl-CoA + FADH2 (R04754, EC 1.3.3.6). Catalysed by acyl-CoA oxidase: LNP22_14985.
Step 14: trans-Dec-2-enoyl-CoA <=> (S)-Hydroxydecanoyl-CoA. Reaction R04744. No gene is listed for this step.
Step 15: (S)-Hydroxydecanoyl-CoA <=> 3-Oxodecanoyl-CoA. (S)-Hydroxydecanoyl-CoA + NAD+ <=> 3-Oxodecanoyl-CoA + NADH + H+ (R04743, EC 1.1.1.35). Catalysed by 3-hydroxyacyl-CoA dehydrogenase: LNP22_17165.
Step 16: 3-Oxodecanoyl-CoA <=> Octanoyl-CoA + Acetyl-CoA. Octanoyl-CoA + Acetyl-CoA <=> CoA + 3-Oxodecanoyl-CoA (R03778, EC 2.3.1.16). Catalysed by acetyl-CoA acyltransferase: LNP22_17175.
Step 17: Octanoyl-CoA => trans-Oct-2-enoyl-CoA. Octanoyl-CoA + FAD <=> trans-Oct-2-enoyl-CoA + FADH2 (R03777, EC 1.3.3.6). Catalysed by acyl-CoA oxidase: LNP22_14985.
Step 18: trans-Oct-2-enoyl-CoA <=> (S)-3-Hydroxyoctanoyl-CoA. Reaction R04746. No gene is listed for this step.
Step 19: (S)-3-Hydroxyoctanoyl-CoA <=> 3-Oxooctanoyl-CoA. (S)-3-Hydroxyoctanoyl-CoA + NAD+ <=> 3-Oxooctanoyl-CoA + NADH + H+ (R04745, EC 1.1.1.35). Catalysed by 3-hydroxyacyl-CoA dehydrogenase: LNP22_17165.
Step 20: 3-Oxooctanoyl-CoA <=> Hexanoyl-CoA + Acetyl-CoA. Hexanoyl-CoA + Acetyl-CoA <=> CoA + 3-Oxooctanoyl-CoA (R04747, EC 2.3.1.16). Catalysed by acetyl-CoA acyltransferase: LNP22_17175.
Step 21: Hexanoyl-CoA => trans-Hex-2-enoyl-CoA. Hexanoyl-CoA + FAD <=> trans-Hex-2-enoyl-CoA + FADH2 (R04751, EC 1.3.3.6). Catalysed by acyl-CoA oxidase: LNP22_14985.
Step 22: trans-Hex-2-enoyl-CoA <=> (S)-Hydroxyhexanoyl-CoA. Reaction R04749. No gene is listed for this step.
Step 23: (S)-Hydroxyhexanoyl-CoA <=> 3-Oxohexanoyl-CoA. (S)-Hydroxyhexanoyl-CoA + NAD+ <=> 3-Oxohexanoyl-CoA + NADH + H+ (R04748, EC 1.1.1.35). Catalysed by 3-hydroxyacyl-CoA dehydrogenase: LNP22_17165.
Step 24: 3-Oxohexanoyl-CoA <=> Butanoyl-CoA + Acetyl-CoA. Acetyl-CoA + Butanoyl-CoA <=> CoA + 3-Oxohexanoyl-CoA (R01177, EC 2.3.1.16, 2.3.1.9). Catalysed by acetyl-CoA C-acetyltransferase: LNP22_12950, LNP22_17615; acetyl-CoA acyltransferase: LNP22_17175.
Step 25: Butanoyl-CoA => Crotonoyl-CoA. Butanoyl-CoA + FAD <=> FADH2 + Crotonoyl-CoA (R01175, EC 1.3.3.6). Catalysed by acyl-CoA oxidase: LNP22_14985.
Step 26: Crotonoyl-CoA <=> (S)-3-Hydroxybutanoyl-CoA. Reaction R03026. No gene is listed for this step.
Step 27: (S)-3-Hydroxybutanoyl-CoA <=> Acetoacetyl-CoA. (S)-3-Hydroxybutanoyl-CoA + NAD+ <=> Acetoacetyl-CoA + NADH + H+ (R01975, EC 1.1.1.35). Catalysed by 3-hydroxyacyl-CoA dehydrogenase: LNP22_17165.
Step 28: Acetoacetyl-CoA <=> Acetyl-CoA. 2 Acetyl-CoA <=> CoA + Acetoacetyl-CoA (R00238, EC 2.3.1.16, 2.3.1.9). Catalysed by acetyl-CoA C-acetyltransferase: LNP22_12950, LNP22_17615; acetyl-CoA acyltransferase: LNP22_17175.

Further reactions:
  Hexadecanoic acid <=> Palmitoyl-CoA. ATP + Hexadecanoic acid + CoA <=> AMP + Palmitoyl-CoA + Diphosphate (R01280, EC 6.2.1.3). Catalysed by long-chain-fatty-acid---CoA ligase: LNP22_17065.
  Glutaryl-CoA => Crotonoyl-CoA. Glutaryl-CoA + FAD <=> FADH2 + Crotonoyl-CoA + CO2 (R02487, EC 1.3.8.6). Catalysed by glutaryl-CoA dehydrogenase: LNP22_06375.
  Aldehyde <=> Fatty acid. Aldehyde + NAD+ + H2O <=> Fatty acid + NADH + H+ (R00631, EC 1.2.1.3). Catalysed by aldehyde dehydrogenase (NAD+): LNP22_17000.

Modules complete in this genome:
  beta-Oxidation, acyl-CoA synthesis (M00086)
